Lysine biosynthesis in unclassified Muribaculaceae (metagenomic species pangenome msp_0525)
Subsystem of Gut microbiome atlas model msp_0525, a genome-scale metabolic model of unclassified Muribaculaceae (metagenomic species pangenome msp_0525). It holds 12 reactions.
The model file names no subsystems; reactions are grouped by the subsystem or pathway that their identifiers have in BiGG, VMH, KEGG or MetaCyc, so a group may be only a fragment of its pathway.

1. N6-Acetyl-LL-2,6-diaminoheptanedioate amidohydrolase, EC 3.5.1.47
   H2O + N-acetyl-LL-2,6-diaminopimelate -> Acetate + LL-2,6-Diaminopimelate  (cytosol)

2. LL-2,6-Diaminoheptanedioate 2-epimerase, EC 5.1.1.7
   LL-2,6-Diaminopimelate <-> meso-2,6-Diaminopimelate  (cytosol)

3. meso-2,6-Diaminoheptanedioate carboxy-lyase, EC 4.1.1.20
   H+ + meso-2,6-Diaminopimelate -> CO2 + L-Lysine  (cytosol)

4. meso-2,6-diaminoheptanedioate:NADP+ oxidoreductase (deaminating), EC 1.4.1.16
   H2O + NADP + meso-2,6-Diaminopimelate <-> NADPH + NH3 + H+ + L-2-Amino-6-oxopimelate  (cytosol)

5. UDP-N-acetylmuramoyl-L-alanyl-D-glutamate:meso-2,6-, EC 6.3.2.13
   ATP + meso-2,6-Diaminopimelate + UDP-N-acetylmuramoyl-L-alanyl-D-glutamate -> ADP + Phosphate + H+ + UDP-N-acetylmuramoyl-L-alanyl-D-gamma-glutamyl-meso-2-6-diaminopimelate  (cytosol)

6. UDP-N-acetylmuramoyl-L-alanyl-D-glutamyl-meso-2,6-, EC 6.3.2.10, 6.3.2.15
   ATP + Ala-Ala + UDP-N-acetylmuramoyl-L-alanyl-D-gamma-glutamyl-meso-2-6-diaminopimelate -> ADP + Phosphate + H+ + UDP-N-acetylmuramoyl-L-alanyl-D-glutamyl-6-carboxy-L-lysyl-D-alanyl- D-alanine  (cytosol)

7. LL-2,6-diaminoheptanedioate:2-oxoglutarate aminotransferase, EC 2.6.1.83
   2-Oxoglutarate + LL-2,6-Diaminopimelate -> H2O + L-Glutamate + H+ + tetrahydrodipicolinate  (cytosol)

8. Acetyl-L,L-diaminopimelate aminotransferase, EC 2.6.1.-
   2-Oxoglutarate + N-acetyl-LL-2,6-diaminopimelate <-> L-Glutamate + L-2-Acetamido-6-oxopimelate  (cytosol)

9. N-Succinyl-L-2,6-diaminoheptanedioate:2-ocoglytarate, EC 2.6.1.17
   2-Oxoglutarate + N-Succinyl-L-2,6-diaminopimelate <-> L-Glutamate + N-Succinyl-L-2-amino-6-oxopimelate  (cytosol)

10. Acetyl-CoA:L-2,3,4,5-tetrahydrodipicolinate N2-acetyltransferase, EC 2.3.1.89
   H2O + Acetyl-CoA + tetrahydrodipicolinate <-> CoA + L-2-Acetamido-6-oxopimelate  (cytosol)

11. 2,3,4,5-Tetrahydrodipicolinate:NAD+ oxidoreductase, EC 1.3.1.26
   NAD + tetrahydrodipicolinate <-> NADH + H+ + Dihydrodipicolinate  (cytosol)

12. 2,3,4,5-Tetrahydrodipicolinate:NADP+ oxidoreductase, EC 1.3.1.26
   NADP + tetrahydrodipicolinate <-> NADPH + H+ + Dihydrodipicolinate  (cytosol)